DUMP biosynthesis in Flavobacterium xueshanense

Class: Pyrimidine metabolism. Proteins placed by automatic annotation (unreviewed entries).

Sub-pathway: dUMP from dCTP (dUTP route)
Step 2 of 2: dUTP diphosphatase (EC 3.6.1.23). Genes: dut (SAMN04488131_102345, A0A1I2BI31)
  dUTP + H2O = dUMP + diphosphate + H(+) [RHEA:10248]
